Other glycan degradation - Alligator sinensis (Chinese alligator)
KEGG pathway asn00511
Organism: Alligator sinensis (Chinese alligator) (Eukaryotes > Animals > Reptiles > Crocodylia)
The steps and any description are KEGG's general ones. This genome's genes are matched to them by orthology.
Class: Metabolism > Glycan biosynthesis and metabolism

Genes:
* NEU1 (102380053): sialidase-1 [K01186; EC 3.2.1.18]
* MAN2C1 (102377901): alpha-mannosidase 2C1 isoform X1 [K01191; EC 3.2.1.24]
* MANBA (102371765): beta-mannosidase [K01192; EC 3.2.1.25]
* 102374171: glucosylceramidase-like [K01201; EC 3.2.1.45]
* 102374423: glucosylceramidase-like isoform X1 [K01201; EC 3.2.1.45]
* FUCA2 (102381807): plasma alpha-L-fucosidase [K01206; EC 3.2.1.51]
* FUCA1 (102384581): tissue alpha-L-fucosidase isoform X1 [K01206; EC 3.2.1.51]
* ENGASE (102387987): cytosolic endo-beta-N-acetylglucosaminidase [K01227; EC 3.2.1.96]
* 102378205: LOW QUALITY PROTEIN: uncharacterized protein LOC102378205 [K01444; EC 3.5.1.26]
* AGA (102380183): N(4)-(beta-N-acetylglucosaminyl)-L-asparaginase [K01444; EC 3.5.1.26]
* GLB1 (102386509): beta-galactosidase isoform X1 [K12309; EC 3.2.1.23]
* MAN2B1 (102376538): lysosomal alpha-mannosidase [K12311; EC 3.2.1.24]
* MAN2B2 (102380537): epididymis-specific alpha-mannosidase isoform X1 [K12312; EC 3.2.1.24]
* NEU4 (102369079): sialidase-4 isoform X1 [K12357; EC 3.2.1.18]
* NEU2 (102370928): sialidase-2 isoform X2 [K12357; EC 3.2.1.18]
* NEU3 (102387861): sialidase-3 [K12357; EC 3.2.1.18]
* HEXA (102375989): beta-hexosaminidase subunit alpha [K12373; EC 3.2.1.52]
* HEXB (102386790): beta-hexosaminidase subunit beta [K12373; EC 3.2.1.52]
* HEXD (102376129): LOW QUALITY PROTEIN: hexosaminidase D [K14459; EC 3.2.1.52]
* 102381402: LOW QUALITY PROTEIN: hexosaminidase D-like [K14459; EC 3.2.1.52]
* GBA2 (102369093): non-lysosomal glucosylceramidase [K17108; EC 3.2.1.45]
